A KEGG organism pathway
Organism: Anastrepha obliqua (West Indian fruit fly) (Eukaryotes > Animals > Insects > Diptera)
Derived from the reference map by orthology, which does not show that the pathway is active here.
Only part of this genome's gene assignments is listed here.

Genes:
* Fas2 (129239527): neural cell adhesion molecule [K06491]

The pathway described above: Virion - Ebolavirus, Lyssavirus and Morbillivirus - Anastrepha obliqua (West Indian fruit fly)
KEGG pathway aoq03265
Class: Genetic Information Processing > Information processing in viruses
